Beta-alanine metabolism in Bacillus thermoamylovorans 1A1
Subsystem of AGORA2 Bacillus thermoamylovorans 1A1, a genome-scale metabolic model of Bacillus thermoamylovorans 1A1, version 2.01. It holds 4 reactions and 9 genes.

- 4-Aminobutanal + Water + Nicotinamide adenine dinucleotide -> 4-Aminobutanoate + 2 proton + Nicotinamide adenine dinucleotide - reduced in the cytosol. Aminobutyraldehyde Dehydrogenase (EC 1.2.1.-, 1.2.1.19, 1.2.1.3), encoded by (g.239847.CDS.1178 or g.239847.CDS.1149 or g.239847.CDS.1864 or g.239847.CDS.654 or g.239847.CDS.883 or g.239847.CDS.845) or g.239847.CDS.1474.
- 4-Aminobutanal + Water + Nicotinamide adenine dinucleotide phosphate <-> 4-Aminobutanoate + 2 proton + Nicotinamide adenine dinucleotide phosphate - reduced in the cytosol. 4-Aminobutyraldehyde:nad[c]+ oxidoreductase (EC 1.2.1.3), encoded by g.239847.CDS.1149 or g.239847.CDS.1864 or g.239847.CDS.1178 or g.239847.CDS.845 or g.239847.CDS.883 or g.239847.CDS.654.
- L-aspartate + proton -> beta-alanine + Carbon dioxide in the cytosol. Aspartate 1-Decarboxylase (EC 4.1.1.11, 4.1.1.15), encoded by g.239847.CDS.2163 or g.239847.CDS.1718.
- beta-Aminopropion aldehyde + Water + Nicotinamide adenine dinucleotide -> beta-alanine + 2 proton + Nicotinamide adenine dinucleotide - reduced in the cytosol. Beta-Aminopropion Aldehyde:NAD+ Oxidoreductase, encoded by g.239847.CDS.654 or g.239847.CDS.883 or g.239847.CDS.845 or g.239847.CDS.1178 or g.239847.CDS.1149 or g.239847.CDS.1864.

Genes: g.239847.CDS.1178, g.239847.CDS.1149, g.239847.CDS.1864, g.239847.CDS.654, g.239847.CDS.883, g.239847.CDS.845, g.239847.CDS.1474, g.239847.CDS.2163, g.239847.CDS.1718